# Naphthalene degradation - Paenibacillus elgii
KEGG pathway pelg00626
Organism: Paenibacillus elgii (Prokaryotes > Bacteria > Bacilli > Paenibacillus)
Derived from the reference map by orthology, which does not show that the pathway is active here.
Only part of this genome's gene assignments is listed here.
Class: Metabolism > Xenobiotics biodegradation and metabolism

## Reactions
* 1-Hydroxymethylnaphthalene => 1-Naphthaldehyde. 1-Hydroxymethylnaphthalene + NAD+ <=> 1-Naphthaldehyde + NADH + H+ (R06917, EC 1.1.1.1). Catalysed by acetaldehyde dehydrogenase / alcohol dehydrogenase: adhE (ACJ7K1_09070); alcohol dehydrogenase, propanol-preferring: adhP (ACJ7K1_13025).
* (2-Naphthyl)methanol => 2-Naphthaldehyde. (2-Naphthyl)methanol + NAD+ <=> 2-Naphthaldehyde + NADH + H+ (R06927, EC 1.1.1.1). Catalysed by acetaldehyde dehydrogenase / alcohol dehydrogenase: adhE; alcohol dehydrogenase, propanol-preferring: adhP.
